Fructose and mannose metabolism - Microbacterium hominis
KEGG pathway mhos00051
Organism: Microbacterium hominis (Prokaryotes > Bacteria > Actinomycetota > Microbacterium)
The steps and any description are KEGG's general ones. This genome's genes are matched to them by orthology.
Only part of this genome's gene assignments is listed here.
Class: Metabolism > Carbohydrate metabolism

GDP-Man biosynthesis, Fru-6P => GDP-Man (module M01000, complete in this genome)
Step 1: D-Fructose 6-phosphate <=> D-Mannose 6-phosphate. D-Mannose 6-phosphate <=> D-Fructose 6-phosphate (R00772, EC 5.3.1.8). Catalysed by mannose-6-phosphate isomerase: CXR34_03270, manA (CXR34_13700).
Step 2: D-Mannose 6-phosphate <=> D-Mannose 1-phosphate (R01818, EC 5.4.2.8). Catalysed by phosphomannomutase: CXR34_13955.
Step 3: D-Mannose 1-phosphate => GDP-mannose. GTP + D-Mannose 1-phosphate <=> Diphosphate + GDP-mannose (R00885, EC 2.7.7.13). Catalysed by mannose-1-phosphate guanylyltransferase: CXR34_14040.

GDP-L-Fuc biosynthesis, GDP-Man => GDP-L-Fuc (module M01016, complete in this genome)
Step 1: GDP-mannose => GDP-4-dehydro-6-deoxy-D-mannose. GDP-mannose <=> GDP-4-dehydro-6-deoxy-D-mannose + H2O (R00888, EC 4.2.1.47). Catalysed by GDPmannose 4,6-dehydratase: gmd (CXR34_14995).
Step 2: GDP-4-dehydro-6-deoxy-D-mannose => GDP-L-fucose. GDP-L-fucose + NADP+ <=> GDP-4-dehydro-6-deoxy-D-mannose + NADPH + H+ (R05692, EC 1.1.1.271). Catalysed by GDP-L-fucose synthase: CXR34_14990.

Further reactions
D-Fructose => D-Fructose 6-phosphate. ATP + D-Fructose <=> ADP + D-Fructose 6-phosphate (R00760, EC 2.7.1.4). Catalysed by fructokinase: CXR34_15165.
D-Fructose 1,6-bisphosphate => D-Fructose 6-phosphate. D-Fructose 1,6-bisphosphate + H2O <=> D-Fructose 6-phosphate + Orthophosphate (R00762, EC 3.1.3.11). Catalysed by fructose-1,6-bisphosphatase II: glpX (CXR34_07180).
D-Fructose 1-phosphate => D-Fructose 1,6-bisphosphate. ATP + D-Fructose 1-phosphate <=> ADP + D-Fructose 1,6-bisphosphate (R13203, EC 2.7.1.56). Catalysed by 1-phosphofructokinase: CXR34_09330.
D-Fructose => D-Fructose 1-phosphate. Protein N(pi)-phospho-L-histidine + D-Fructose <=> Protein histidine + D-Fructose 1-phosphate (R03232, EC 2.7.1.202). Catalysed by fructose PTS system EIIBC or EIIC component: CXR34_09335.
L-Rhamnose <=> L-Rhamnulose (R02437, EC 5.3.1.14). Catalysed by L-rhamnose isomerase / sugar isomerase: rhaI (CXR34_02820).
alpha-D-Glucose <=> D-Fructose (R00878, EC 5.3.1.5). Catalysed by xylose isomerase: CXR34_15650.
D-Allose 6-phosphate <=> D-Allulose 6-phosphate (R09030, EC 5.3.1.6). Catalysed by ribose 5-phosphate isomerase B: CXR34_02910, CXR34_09835.
Mannitol => D-Mannitol 1-phosphate. Protein N(pi)-phospho-L-histidine + Mannitol <=> Protein histidine + D-Mannitol 1-phosphate (R02704, EC 2.7.1.197). Catalysed by mannitol PTS system EIIA component: CXR34_13985; mannitol PTS system EIICBA or EIICB component: CXR34_13980.

Modules complete in this genome
GDP-L-Fuc biosynthesis, GDP-Man => GDP-L-Fuc (M01016)
GDP-Man biosynthesis, Fru-6P => GDP-Man (M01000)
